Entner-Doudoroff pathway II (non-phosphorylative) in Fistulifera solaris
Subsystem of phaeogem Fistulifera solaris, a genome-scale metabolic model of Fistulifera solaris. It holds 6 reactions and 28 genes.

reaction | equation | compartment | EC | gene rule | PMID
glycerate kinase | D-glycerate + ATP => H+ + 2-phospho-D-glycerate + ADP | cytosol | - | FisN_3Hh472 and FisN_3Lh472 | -
enolase | 2-phospho-D-glycerate <=> phosphoenolpyruvate + H2O | cytosol | - | (FisN_1Hu001 and FisN_14Lu182) or (FisN_17Hh295 and FisN_17Lh295) | -
pyruvate kinase | H+ + phosphoenolpyruvate + ADP => pyruvate + ATP | cytosol | - | (FisN_13Hh050 and FisN_13Lh050) or (FisN_14Hh001 and FisN_14Lh001 and FisN_8Lh397 and FisN_8Hh397) or (FisN_14Hh069 and FisN_14Lh069) or (FisN_17Hh080 and FisN_17Lh080) | -
pyruvate-ferredoxin/flavodoxin oxidoreductase | pyruvate + CoA + 2 an oxidized ferredoxin [iron-sulfur] cluster <=> acetyl-CoA + CO2 + 2 a reduced ferredoxin [iron-sulfur] cluster + H+ | cytosol | - | FisN_11Lh327 and FisN_11Hh327 | -
beta-D-Glucose:NADP+ 1-oxoreductase | D-glucopyranose + NADP+ => D-glucono-1,5-lactone + NADPH + H+ | cytosol | - | FisN_13Hh107 and FisN_6Hh208 and FisN_13Lh107 and FisN_6Lh208 | -
gluconolactonase | D-glucono-1,5-lactone + H2O => H+ + D-gluconate | cytosol | - | (FisN_4Hh495 and FisN_4Lh495) or (FisN_12Lh211 and FisN_12Hh211) or (FisN_8Lh063 and FisN_8Hh063) | -